Organism: Aspergillus novoparasiticus. Proteins placed by automatic annotation (unreviewed entries).

Sub-pathway: UDP-alpha-D-glucuronate from UDP-alpha-D-glucose
Step 1 of 1: UDP-glucose 6-dehydrogenase (EC 1.1.1.22). Genes: BDV33DRAFT_179367 (A0A5N6EFM3), BDV33DRAFT_231601 (A0A5N6ER47), BDV33DRAFT_190029 (A0A5N6EWL9), BDV33DRAFT_199171 (A0A5N6F5D8)
  UDP-alpha-D-glucose + 2 NAD(+) + H2O = UDP-alpha-D-glucuronate + 2 NADH + 3 H(+) [RHEA:23596]

Pathway: UDP-alpha-D-glucuronate biosynthesis (nucleotide-sugar biosynthesis) in Aspergillus novoparasiticus.
